Menaquinone biosynthesis in Marinomonas balearica

Class: Quinol/quinone metabolism. Proteins placed by automatic annotation (unreviewed entries).

Sub-pathway: menaquinol from 1,4-dihydroxy-2-naphthoate
Step 2 of 2: demethylmenaquinone methyltransferase (EC 2.1.1.163); 2-methoxy-6-polyprenyl-1,4-benzoquinol methylase (EC 2.1.1.201). Genes: ubiE (DFP79_1608, A0A4R6M9T1)
  a 2-demethylmenaquinol + S-adenosyl-L-methionine = a menaquinol + S-adenosyl-L-homocysteine + H(+) [RHEA:42640]
  a 2-methoxy-6-(all-trans-polyprenyl)benzene-1,4-diol + S-adenosyl-L-methionine = a 5-methoxy-2-methyl-3-(all-trans-polyprenyl)benzene-1,4-diol + S-adenosyl-L-homocysteine + H(+) [RHEA:28286]
